AGORA2 Pseudomonas otitidis LNU E 001: Beta-alanine metabolism
Organism: Pseudomonas otitidis LNU E 001
5 reactions and 12 genes.
Reactions are grouped by the subsystem they have in other AGORA2 strains.

1. Aminobutyraldehyde Dehydrogenase, EC 1.2.1.-, 1.2.1.19, 1.2.1.3
   4-Aminobutanal + Water + Nicotinamide adenine dinucleotide => 4-Aminobutanoate + 2 proton + Nicotinamide adenine dinucleotide - reduced  (cytoplasm)
   Genes: CR65_RS0100015 or CR65_RS0127475 or CR65_RS0126320 or CR65_RS0115035 or CR65_RS0105880 or CR65_RS0104085
   Rhea 19108; KEGG R02549; MetaNetX MNXR95191

2. 4-Aminobutyraldehyde:nad[c]+ oxidoreductase, EC 1.2.1.3
   4-Aminobutanal + Water + Nicotinamide adenine dinucleotide phosphate <=> 4-Aminobutanoate + 2 proton + Nicotinamide adenine dinucleotide phosphate - reduced  (cytoplasm)
   Genes: CR65_RS0127475 or CR65_RS0100015 or CR65_RS0105880 or CR65_RS0115035 or CR65_RS0126320
   MetaNetX MNXR14923

3. Aspartate 1-Decarboxylase, EC 4.1.1.11, 4.1.1.15
   L-aspartate + proton => beta-alanine + Carbon dioxide  (cytoplasm)
   Genes: CR65_RS0122995
   Rhea 19500; KEGG R00489; MetaNetX MNXR96077

4. B-alanine-pyruvate aminotransferase, EC 2.6.1.18
   beta-alanine + Pyruvate <=> L-alanine + 3-oxopropanoate  (cytoplasm)
   Genes: CR65_RS0123385 or CR65_RS0105870 or CR65_RS0126325 or CR65_RS0114675 or CR65_RS0106330
   MetaNetX MNXR738

5. Beta-Aminopropion Aldehyde:NAD+ Oxidoreductase
   beta-Aminopropion aldehyde + Water + Nicotinamide adenine dinucleotide => beta-alanine + 2 proton + Nicotinamide adenine dinucleotide - reduced  (cytoplasm)
   Genes: CR65_RS0105880 or CR65_RS0126320 or CR65_RS0115035 or CR65_RS0100015 or CR65_RS0127475
   MetaNetX MNXR95891